Cytoskeleton organisation > microfilament network > actin polymerisation > Arp2/3 actin polymerization initiation complex > component ArpC2
Medicago truncatula, MapMan bin assignment (PLAZA 5.0)

Identifier: 20.2.2.1.4
Parent bin: Cytoskeleton organisation > microfilament network > actin polymerisation > Arp2/3 actin polymerization initiation complex

Genes assigned to this bin (2):
- Medtr8g070640
- Medtr1g045065
